Gut microbiome atlas model msp_0786: Aminoacyl-tRNA biosynthesis
Organism: unclassified Muribaculaceae (metagenomic species pangenome msp_0786)
18 reactions.
The model file names no subsystems; reactions are grouped by the subsystem or pathway that their identifiers have in BiGG, VMH, KEGG or MetaCyc, so a group may be only a fragment of its pathway.

1. L-Tyrosine:tRNA(Tyr) ligase (AMP-forming) (rxn06280), EC 6.1.1.1
   ATP + H+ + L-Tyrosine + tRNA(Tyr) => PPi + AMP + L-Tyrosyl-tRNA(Tyr)  (cytosol)

2. L-Alanine:tRNA(Ala) ligase (AMP-forming) (rxn06300), EC 6.1.1.7
   ATP + L-Alanine + H+ + tRNA(Ala) => PPi + AMP + L-Alanyl-tRNA  (cytosol)

3. L-Arginine:tRNA(Arg) ligase (AMP-forming) (rxn06432), EC 6.1.1.19
   ATP + L-Arginine + H+ + tRNA(Arg) => PPi + AMP + L-Arginyl-tRNA  (cytosol)

4. L-Asparagine:tRNA(Asn) ligase (AMP-forming) (rxn06434), EC 6.1.1.22
   ATP + H+ + L-Asparagine + tRNA(Asn) => PPi + AMP + Asn-tRNA(Asn)  (cytosol)

5. L-Cysteine:tRNA(Cys) ligase (AMP-forming) (rxn06435), EC 6.1.1.16
   ATP + H+ + L-Cysteine + tRNA(Cys) => PPi + AMP + L-Cysteinyl-tRNA(Cys)  (cytosol)

6. L-Glutamine:tRNA(Gln) ligase (AMP-forming) (rxn06437), EC 6.1.1.18
   ATP + L-Glutamine + H+ + tRNA(Gln) => PPi + AMP + Gln-tRNA(Gln)  (cytosol)

7. Glycine:tRNA(Gly) ligase (AMP-forming) (rxn06438), EC 6.1.1.14
   ATP + Glycine + H+ + tRNA(Gly) => PPi + AMP + Glycyl-tRNA(Gly)  (cytosol)

8. L-Histidine:tRNA(His) ligase (AMP-forming) (rxn06439), EC 6.1.1.21
   ATP + H+ + L-Histidine + tRNA(His) => PPi + AMP + L-Histidyl-tRNA(His)  (cytosol)

9. L-Isoleucine:tRNA(Ile) ligase (AMP-forming) (rxn06440), EC 6.1.1.5
   ATP + H+ + L-Isoleucine + tRNA(Ile) => PPi + AMP + L-Isoleucyl-tRNA(Ile)  (cytosol)

10. L-Leucine:tRNA(Leu) ligase (AMP-forming) (rxn06441), EC 6.1.1.4
   ATP + H+ + L-Leucine + tRNA(Leu) => PPi + AMP + L-Leucyl-tRNA  (cytosol)

11. L-Methionine:tRNAMet ligase (AMP-forming) (rxn06443), EC 6.1.1.10
   ATP + L-Methionine + H+ + tRNA(Met) => PPi + AMP + L-Methionyl-tRNA  (cytosol)

12. L-Phenylalanine:tRNA(Ala) ligase (AMP-forming) (rxn06444), EC 6.1.1.20
   ATP + L-Phenylalanine + H+ + tRNA(Phe) => PPi + AMP + L-Phenylalanyl-tRNA(Phe)  (cytosol)

13. L-Proline:tRNA(Pro) ligase (AMP-forming) (rxn06445), EC 6.1.1.15
   ATP + H+ + L-Proline + tRNA(Pro) => PPi + AMP + L-Prolyl-tRNA(Pro)  (cytosol)

14. L-Serine:tRNA(Ser) ligase (AMP-forming) (rxn06446), EC 6.1.1.11
   ATP + L-Serine + tRNA(Ser) => PPi + AMP + L-Seryl-tRNA(Ser)  (cytosol)

15. L-Threonine:tRNA(Thr) ligase (AMP-forming) (rxn06447), EC 6.1.1.3
   ATP + L-Threonine + tRNA(Thr) => PPi + AMP + L-Threonyl-tRNA(Thr)  (cytosol)

16. L-Tryptophan -tRNA(Trp) ligase (AMP-forming) (rxn06448), EC 6.1.1.2
   ATP + L-Tryptophan + H+ + tRNA(Trp) => PPi + AMP + L-Tryptophanyl-tRNA(Trp)  (cytosol)

17. L-Valine:tRNAVal ligase (AMP-forming) (rxn06449), EC 6.1.1.9
   ATP + H+ + L-Valine + tRNA(Val) => PPi + AMP + L-Valyl-tRNA(Val)  (cytosol)

18. L-Aspartate:tRNA(Asp) ligase (AMP-forming) (rxn06936), EC 6.1.1.12, 6.1.1.23
   ATP + L-Aspartate + H+ + tRNA(Asp) => PPi + AMP + L-Aspartyl-tRNA(Asp)  (cytosol)